FoxO signaling pathway - Rhinolophus ferrumequinum (greater horseshoe bat)
KEGG pathway rfq04068
Organism: Rhinolophus ferrumequinum (greater horseshoe bat) (Eukaryotes > Animals > Mammals > Chiroptera)
The steps and any description are KEGG's general ones. This genome's genes are matched to them by orthology.
Class: Environmental Information Processing > Signal transduction

[Interactions and regulation (reference wiring, genes placed by orthology)]
- TGFB1/TGFB2/TGFB3 activates TGFBR1/TGFBR2/117015163 [TGFBR1].
- TGFBR1/TGFBR2/117015163 [TGFBR1] activates SMAD3.
- ADP activates STK11.
- STK11 activates PRKAA1 group (PRKAA1, PRKAA2, PRKAB2, PRKAB1, PRKAG2, PRKAG3, PRKAG1) and FOXO1 group (FOXO1, FOXO3, FOXO4, FOXO6) by phosphorylation.
- PRKAA1 group activates FOXO1 group by phosphorylation.
- AMP activates STK11.
- SMAD4 activates SMAD3.
- MAPK9 group (MAPK9, MAPK10, MAPK8, 117026302 [JNK]) activates FOXO1 group by phosphorylation.
- STK4 activates FOXO1 group by phosphorylation.
- NLK inhibits FOXO1 group by phosphorylation.
- IGF1 activates IGF1R.
- IGF1R activates IRS1 group (IRS1, IRS2, IRS4, 117024512 [IRS3]).
- IRS1 group activates PIK3CD group (PIK3CD, PIK3CA, PIK3CB, PIK3R1, PIK3R3, PIK3R2).
- PIK3CD group activates Phosphatidylinositol-3,4,5-trisphosphate.
- Phosphatidylinositol-3,4,5-trisphosphate activates PDPK1.
- PDPK1 activates CHUK/IKBKB, AKT3/AKT1/AKT2 and SGK1/SGK2/SGK3 by phosphorylation.
- SGK1/SGK2/SGK3 inhibits FOXO1 group by phosphorylation.
- AKT3/AKT1/AKT2 activates CHUK/IKBKB by phosphorylation.
- AKT3/AKT1/AKT2 inhibits FOXO1 group by phosphorylation.
- CHUK/IKBKB inhibits FOXO1 group by phosphorylation.
- CHUK/IKBKB inhibits PTEN.
- PTEN inhibits Phosphatidylinositol-3,4,5-trisphosphate by dephosphorylation.
- INS activates INSR.
- INSR activates IRS1 group.
- SETD7 inhibits FOXO1 group by methylation.
- L-Glutamate activates GRM1.
- GRM1 binds HOMER2/HOMER1/HOMER3 and AGAP2.
- HOMER2/HOMER1/HOMER3 indirectly activates PIK3CD group.
- AGAP2 indirectly activates PIK3CD group.
- IL6 indirectly activates STAT3.
- STAT3 activates FOXO1 group.
- IL10 indirectly activates STAT3.
- CSNK1E activates FOXO1 group by phosphorylation.
- MAPK14 group (MAPK14, MAPK13, MAPK11, MAPK12) activates FOXO1 group by phosphorylation.
- CDK2 inhibits FOXO1 group by phosphorylation.
- PRMT1 activates FOXO1 group by methylation.
- USP7 inhibits FOXO1 group.
- FOXO1 group induces expression of CCNB1 group (CCNB1, CCNB2, CCNB3, 117022183 [CCNB1]), CCND1/CCND2, CCNG2, CDKN2B, CDKN2D, CDKN1A, CDKN1B, RBL2, PLK1 group (PLK1, PLK2, PLK3, PLK4), GADD45A/GADD45G/GADD45B, FASLG, BCL2L11, TNFSF10, BCL6, BNIP3, ATG12, GABARAP/GABARAPL1/GABARAPL2, CAT, SOD2, ATM, PCK1/PCK2, G6PC3/G6PC1/G6PC2, IL7R, KLF2, S1PR1/S1PR4, RAG1/RAG2, FBXO25/FBXO32 and DEPP1.
- EGF activates EGFR.
- EGFR activates GRB2.
- GRB2 activates SOS2/SOS1.
- SOS2/SOS1 activates HRAS group (HRAS, KRAS, NRAS, 117013636 [HRAS]).
- HRAS group activates BRAF/RAF1/ARAF.
- BRAF/RAF1/ARAF activates MAP2K1/MAP2K2 by phosphorylation.
- MAP2K1/MAP2K2 activates MAPK1 by phosphorylation.
- MAPK1 inhibits FOXO1 group by phosphorylation.

[Genes]
- PIK3CD (117027443): phosphatidylinositol 4,5-bisphosphate 3-kinase catalytic subunit delta isoform isoform X1 [K00922; EC 2.7.1.153]
- PIK3CA (117035064): phosphatidylinositol 4,5-bisphosphate 3-kinase catalytic subunit alpha isoform [K00922; EC 2.7.1.153]
- PIK3CB (117037029): phosphatidylinositol 4,5-bisphosphate 3-kinase catalytic subunit beta isoform [K00922; EC 2.7.1.153]
- G6PC3 (117012927): glucose-6-phosphatase 3 isoform X1 [K01084; EC 3.1.3.9]
- G6PC1 (117013788): glucose-6-phosphatase isoform X1 [K01084; EC 3.1.3.9]
- G6PC2 (117026232): glucose-6-phosphatase 2 isoform X1 [K01084; EC 3.1.3.9]
- PTEN (117035771): phosphatidylinositol 3,4,5-trisphosphate 3-phosphatase and dual-specificity protein phosphatase PTEN isoform X1 [K01110; EC 3.1.3.16, 3.1.3.48, 3.1.3.67]
- PCK1 (117016071): phosphoenolpyruvate carboxykinase, cytosolic [GTP] [K01596; EC 4.1.1.32]
- PCK2 (117022899): phosphoenolpyruvate carboxykinase [GTP], mitochondrial [K01596; EC 4.1.1.32]
- CDK2 (117029388): cyclin-dependent kinase 2 isoform X1 [K02206; EC 2.7.11.22]
- PIK3R1 (117024531): phosphatidylinositol 3-kinase regulatory subunit alpha isoform X1 [K02649]
- PIK3R3 (117027160): phosphoinositide-3-kinase regulatory subunit alpha/beta/delta [K02649]
- PIK3R2 (117038261): phosphatidylinositol 3-kinase regulatory subunit beta isoform X1 [K02649]
- 117013636: GTPase HRas-like [K02833]
- HRAS (117029835): LOW QUALITY PROTEIN: GTPase HRas [K02833]
- SOS2 (117022939): son of sevenless homolog 2 isoform X1 [K03099]
- SOS1 (117032869): son of sevenless homolog 1 isoform X1 [K03099]
- CAT (117030154): catalase [K03781; EC 1.11.1.6]
- SKP2 (117025370): S-phase kinase-associated protein 2 [K03875]
- S1PR1 (117015178): sphingosine 1-phosphate receptor 1 [K04288]
- S1PR4 (117038368): LOW QUALITY PROTEIN: sphingosine 1-phosphate receptor 4 [K04293]
- EGF (117021897): pro-epidermal growth factor isoform X1 [K04357]
- EGFR (117012187): epidermal growth factor receptor isoform X1 [K04361; EC 2.7.10.1]
- GRB2 (117013296): growth factor receptor-bound protein 2 [K04364]
- BRAF (117018062): serine/threonine-protein kinase B-raf isoform X1 [K04365; EC 2.7.11.1]
- RAF1 (117037259): RAF proto-oncogene serine/threonine-protein kinase isoform X1 [K04366; EC 2.7.11.1]
- MAP2K1 (117022968): dual specificity mitogen-activated protein kinase kinase 1 [K04368; EC 2.7.12.2]
- MAP2K2 (117037633): dual specificity mitogen-activated protein kinase kinase 2 [K04369; EC 2.7.12.2]
- MAPK1 (117017296): mitogen-activated protein kinase 1 [K04371; EC 2.7.11.24]
- TGFBR2 (117036921): LOW QUALITY PROTEIN: TGF-beta receptor type-2 [K04388; EC 2.7.11.30]
- FASLG (117014309): tumor necrosis factor ligand superfamily member 6 [K04389]
- GADD45A (117027839): growth arrest and DNA damage-inducible protein GADD45 alpha isoform X1 [K04402]
- GADD45G (117031496): growth arrest and DNA damage-inducible protein GADD45 gamma [K04402]
- GADD45B (117037455): growth arrest and DNA damage-inducible protein GADD45 beta [K04402]
- STK4 (117016094): serine/threonine-protein kinase 4 isoform X1 [K04411]
- MAPK9 (117016634): mitogen-activated protein kinase 9 isoform X1 [K04440; EC 2.7.11.24]
- MAPK10 (117022220): mitogen-activated protein kinase 10 isoform X1 [K04440; EC 2.7.11.24]
- 117026302: mitogen-activated protein kinase 8-like [K04440; EC 2.7.11.24]
- MAPK8 (117035933): mitogen-activated protein kinase 8 isoform X1 [K04440; EC 2.7.11.24]
- MAPK14 (117016461): mitogen-activated protein kinase 14 isoform X1 [K04441; EC 2.7.11.24]
- MAPK13 (117020595): mitogen-activated protein kinase 13 [K04441; EC 2.7.11.24]
- MAPK11 (117029085): mitogen-activated protein kinase 11 isoform X1 [K04441; EC 2.7.11.24]
- MAPK12 (117029232): mitogen-activated protein kinase 12 isoform X1 [K04441; EC 2.7.11.24]
- AKT3 (117018458): RAC-gamma serine/threonine-protein kinase isoform X1 [K04456; EC 2.7.11.1]
- AKT1 (117023560): RAC-alpha serine/threonine-protein kinase isoform X1 [K04456; EC 2.7.11.1]
- AKT2 (117035083): RAC-beta serine/threonine-protein kinase [K04456; EC 2.7.11.1]
- CHUK (117036177): inhibitor of nuclear factor kappa-B kinase subunit alpha isoform X1 [K04467; EC 2.7.11.10]
- NLK (117013722): serine/threonine-protein kinase NLK [K04468; EC 2.7.11.24]
- CREBBP (117019455): CREB-binding protein isoform X1 [K04498; EC 2.3.1.48]
- EP300 (117028155): histone acetyltransferase p300 [K04498; EC 2.3.1.48]
- SMAD4 (117011826): mothers against decapentaplegic homolog 4 [K04501]
- CCND1 (117030194): G1/S-specific cyclin-D1 [K04503]
- INS (117030020): insulin [K04526]
- INSR (117037841): insulin receptor isoform X1 [K04527; EC 2.7.10.1]
- SOD2 (117020362): superoxide dismutase [Mn], mitochondrial [K04564; EC 1.15.1.1]
- GRM1 (117020443): metabotropic glutamate receptor 1 isoform X1 [K04603]
- 117015163: TGF-beta receptor type-1-like [K04674; EC 2.7.11.30]
- TGFBR1 (117032431): TGF-beta receptor type-1 isoform X1 [K04674; EC 2.7.11.30]
- CDKN2B (117032140): cyclin-dependent kinase 4 inhibitor B [K04685]
- STAT3 (117013100): signal transducer and activator of transcription 3 isoform X1 [K04692]
- TNFSF10 (117012422): tumor necrosis factor ligand superfamily member 10 [K04721]
- ATM (117030407): serine-protein kinase ATM isoform X1 [K04728; EC 2.7.11.1]
- IL7R (117025154): interleukin-7 receptor subunit alpha [K05072]
- IGF1R (117018797): insulin-like growth factor 1 receptor [K05087; EC 2.7.10.1]
- IL6 (117012414): interleukin-6 [K05405]
- IL10 (117014904): interleukin-10 [K05443]
- IGF1 (117028523): insulin-like growth factor I isoform X1 [K05459]
- 117022183: LOW QUALITY PROTEIN: G2/mitotic-specific cyclin-B1-like [K05868]
- CCNB1 (117024444): G2/mitotic-specific cyclin-B1 [K05868]
- PDPK1 (117019434): 3-phosphoinositide-dependent protein kinase 1 isoform X1 [K06276; EC 2.7.11.1]
- CDKN2D (117037406): cyclin-dependent kinase inhibitor 2D [K06623]
- CDKN1B (117029064): cyclin-dependent kinase inhibitor 1B [K06624]
- CDKN1A (117020319): cyclin-dependent kinase inhibitor 1 [K06625]
- PLK1 (117019716): serine/threonine-protein kinase PLK1 [K06631; EC 2.7.11.21]
- MDM2 (117029053): E3 ubiquitin-protein ligase Mdm2 [K06643; EC 2.3.2.27]
- 117033422: E3 ubiquitin-protein ligase Mdm2 [K06643; EC 2.3.2.27]
- IRS2 (117021767): insulin receptor substrate 2 isoform X1 [K07187]
- SLC2A4 (117013528): solute carrier family 2, facilitated glucose transporter member 4 [K07191]
- PRKAA1 (117024471): 5'-AMP-activated protein kinase catalytic subunit alpha-1 isoform X1 [K07198; EC 2.7.11.31]
- PRKAA2 (117027298): 5'-AMP-activated protein kinase catalytic subunit alpha-2 isoform X1 [K07198; EC 2.7.11.31]
- PRKAB2 (117014859): 5'-AMP-activated protein kinase subunit beta-2 [K07199]
- PRKAB1 (117017198): 5'-AMP-activated protein kinase subunit beta-1 [K07199]
- PRKAG2 (117018236): 5'-AMP-activated protein kinase subunit gamma-2 isoform X1 [K07200]
- PRKAG3 (117025890): 5'-AMP-activated protein kinase subunit gamma-3 [K07200]
- PRKAG1 (117028054): 5'-AMP-activated protein kinase subunit gamma-1 [K07200]
- FOXO1 (117021378): forkhead box protein O1 [K07201]
- IKBKB (117021384): inhibitor of nuclear factor kappa-B kinase subunit beta isoform X1 [K07209; EC 2.7.11.10]
- STK11 (117038062): serine/threonine-protein kinase STK11 isoform X1 [K07298; EC 2.7.11.1]
- KRAS (117028978): GTPase KRas isoform X1 [K07827]
- NRAS (117014672): GTPase NRas [K07828]
- ATG12 (117024749): ubiquitin-like protein ATG12 [K08336]
- GABARAP (117012872): gamma-aminobutyric acid receptor-associated protein [K08341]
- GABARAPL1 (117029054): gamma-aminobutyric acid receptor-associated protein-like 1 [K08341]
- GABARAPL2 (117034497): gamma-aminobutyric acid receptor-associated protein-like 2 [K08341]
- ARAF (117022263): serine/threonine-protein kinase A-Raf [K08845; EC 2.7.11.1]
- PLK2 (117025312): serine/threonine-protein kinase PLK2 [K08861; EC 2.7.11.21]
- PLK3 (117027639): serine/threonine-protein kinase PLK3 [K08862; EC 2.7.11.21]
- PLK4 (117038564): serine/threonine-protein kinase PLK4 isoform X1 [K08863; EC 2.7.11.21]
- CSNK1E (117028606): casein kinase I isoform X1 [K08960; EC 2.7.11.1]
- FOXG1 (117024229): forkhead box protein G [K09385]
- FOXO3 (117019600): forkhead box protein O3 [K09408]
- CCNG2 (117022560): cyclin G2 [K10146]
- CCND2 (117028515): G1/S-specific cyclin-D2 [K10151]
- FBXO25 (117021819): F-box protein 25/32 [K10305]
- FBXO32 (117033747): F-box protein 25/32 [K10305]
- RAG1 (117029802): V(D)J recombination-activating protein 1 [K10628; EC 2.3.2.27]
- RAG2 (117031086): recombination-activating protein 2 [K10988]
- SIRT1 (117035946): NAD-dependent protein deacetylase sirtuin-1 isoform X1 [K11411; EC 2.3.1.286]
- SETD7 (117037595): histone-lysine N-methyltransferase SETD7 isoform X1 [K11431; EC 2.1.1.364]
- PRMT1 (117034815): protein arginine N-methyltransferase 1 isoform X1 [K11434; EC 2.1.1.319]
- USP7 (117019566): ubiquitin carboxyl-terminal hydrolase 7 isoform X1 [K11838; EC 3.4.19.12]
- FOXO4 (117026694): forkhead box protein O4 isoform X1 [K12358]
- SGK1 (117019130): serine/threonine-protein kinase Sgk1 isoform X1 [K13302; EC 2.7.11.1]
- SGK2 (117015675): serine/threonine-protein kinase Sgk2 isoform X1 [K13303; EC 2.7.11.1]
- SGK3 (117033805): serine/threonine-protein kinase Sgk3 isoform X1 [K13304; EC 2.7.11.1]
- TGFB1 (117035087): transforming growth factor beta-1 proprotein [K13375]
- TGFB2 (117018527): transforming growth factor beta-2 proprotein isoform X1 [K13376]
- TGFB3 (117023034): transforming growth factor beta-3 proprotein [K13377]
- HOMER2 (117018877): homer [K15010]
- HOMER1 (117024915): homer [K15010]
- HOMER3 (117037677): homer [K15010]
- BNIP3 (117036019): BCL2/adenovirus E1B 19 kDa protein-interacting protein 3 [K15464]
- BCL6 (117032356): B-cell lymphoma 6 protein [K15618]
- IRS1 (117025871): insulin receptor substrate 1 [K16172]
- RBL2 (117034416): retinoblastoma-like protein 2 isoform X1 [K16332]
- BCL2L11 (117019288): bcl-2-like protein 11 isoform X1 [K16341]
- 117024512: insulin receptor substrate 1-like [K17445]
- IRS4 (117026277): insulin receptor substrate 4 [K17446]
- KLF2 (117037396): krueppel-like factor 2 [K17845]
- FOXO6 (117026560): forkhead box protein O6 [K17847]
- AGAP2 (117028407): Arf-GAP with GTPase, ANK repeat and PH domain-containing protein 2 [K17848]
- CCNB2 (117022749): G2/mitotic-specific cyclin-B2 isoform X1 [K21770]
- CCNB3 (117034152): G2/mitotic-specific cyclin-B3 isoform X1 [K21771]
- SMAD3 (117023095): mothers against decapentaplegic homolog 3 isoform X1 [K23605]
- DEPP1 (117036066): protein DEPP1 [K27679]
